One subsystem of 283686.18 (emmamglass/ProbioticsAndWomensHealth), a genome-scale metabolic model of Kosakonia radicincitans: 26 reactions and 52 genes.
The model file names no subsystems; reactions are grouped by the subsystem or pathway that their identifiers have in BiGG, VMH, KEGG or MetaCyc, so a group may be only a fragment of its pathway.
Identifiers like dat:HRM2_08670 are KEGG genes, often of other species, which seem to stand in for this genome's matching genes.

1. Protein-N(pai)-phosphohistidine:sugar N(pai)-phosphotransferase, EC 2.7.1.69
   D-Mannitol + Protein N-pros-phosphohistidine <=> 1-O-phosphonato-D-mannitol + Protein histidine  (cytosol)
   Genes: dat:HRM2_08670 or hau:Haur_1527 or krd:A3780_24020

2. Protein-N(pai)-phosphohistidine:sugar N(pai)-phosphotransferase, EC 2.7.1.69
   beta-D-Mannose + Protein N-pros-phosphohistidine <=> D-mannose-6-phosphate + Protein histidine  (cytosol)
   Genes: lzh:D1B17_12095 or krd:A3780_13540 or krd:A3780_13550 or krd:A3780_13545

3. D-Mannose 6-phosphate 1,6-phosphomutase, EC 5.4.2.8
   D-Mannose1-phosphate <=> D-mannose-6-phosphate  (cytosol)
   Genes: end:A4308_19295 or krd:A3780_15020

4. D-mannose-6-phosphate aldose-ketose-isomerase, EC 5.3.1.8
   D-mannose-6-phosphate <=> 6-O-phosphonato-beta-D-fructofuranose  (cytosol)
   Genes: krd:A3780_09965

5. ATP:D-fructose 6-phosphotransferase, EC 2.7.1.1, 2.7.1.4
   D-Fructose + ATP <=> ADP + H+ + 6-O-phosphonato-beta-D-fructofuranose  (cytosol)
   Genes: krd:A3780_18255 or krd:A3780_18505 or krd:A3780_04250

6. D-Mannitol-1-Phosphate:Nad+ 5-Oxidoreductase, EC 1.1.1.140
   D-mannitol-1-phosphate + NAD <=> NADH + H+ + 6-O-phosphonato-beta-D-fructofuranose  (cytosol)
   Genes: krd:A3780_24025

7. D-allulose-6-phosphate 3-epimerase, EC 5.1.3.-
   Allulose 6-phosphate <=> 6-O-phosphonato-beta-D-fructofuranose  (cytosol)
   Genes: kor:AWR26_23305

8. Protein-N(pai)-phosphohistidine:sugar N(pai)-phosphotransferase, EC 2.7.1.69
   D-Fructose + Protein N-pros-phosphohistidine <=> D-fructose-1-phosphate + Protein histidine  (cytosol)
   Genes: kor:AWR26_05495 or kor:AWR26_05485 or krd:A3780_18525 or lwe:lwe0386 or krd:A3780_15550

9. D-Fructose 1-phosphate D-glyceraldehyde-3-phosphate-lyase, EC 4.1.2.13
   D-fructose-1-phosphate <=> Glycerone-phosphate + D-Glyceraldehyde  (cytosol)
   Genes: dov:DSCO28_33870 or kor:AWR26_05505 or krd:A3780_18515 or kor:AWR26_23350 or krd:A3780_15195 or kor:AWR26_04035

10. L-Rhamnulose-1-phosphate lactaldehyde-lyase, EC 4.1.2.19
   L-Rhamnulose 1-phosphate <=> L-Lactaldehyde + Glycerone-phosphate  (cytosol)
   Genes: krd:A3780_25115

11. ATP:D-glyceraldehyde 3-phosphotransferase, EC 2.7.1.28
   ATP + D-Glyceraldehyde <=> ADP + H+ + Glyceraldehyde3-phosphate  (cytosol)
   Genes: krd:A3780_01375

12. Fructose-1-Phosphate Kinase, EC 2.7.1.56
   ATP + D-fructose-1-phosphate <=> ADP + H+ + D-fructose-1,6-bisphosphate  (cytosol)
   Genes: kor:AWR26_08430

13. Protein-N(pai)-phosphohistidine:sugar N(pai)-phosphotransferase, EC 2.7.1.69
   Sorbitol + Protein N-pros-phosphohistidine <=> D-mannitol-1-phosphate + Protein histidine  (cytosol)
   Genes: krd:A3780_18545 or kor:AWR26_05460 or krd:A3780_18550

14. D-sorbitol-6-phosphate:NAD 2-oxidoreductase, EC 1.1.1.140
   NAD + D-mannitol-1-phosphate <=> NADH + H+ + D-fructose-6-phosphate  (cytosol)
   Genes: kor:AWR26_05455

15. alpha-D-Glucose aldose-ketose-isomerase, EC 5.3.1.5
   ALPHA-D-GLUCOSE <=> D-Fructose  (cytosol)
   Genes: krd:A3780_23960 or cohn:KCTCHS21_33930

16. D-Glucitol:NAD+ 2-oxidoreductase, EC 1.1.1.124, 1.1.1.138, 1.1.1.14
   Sorbitol + NAD <=> NADH + H+ + D-Fructose  (cytosol)
   Genes: pca:Pcar_2180

17. D-Mannitol:NAD+ 2-oxidoreductase, EC 1.1.1.11, 1.1.1.124, 1.1.1.138
   NAD + D-Mannitol <=> NADH + H+ + D-Fructose  (cytosol)
   Genes: psts:E05_23030

18. beta-D-Fructan fructohydrolase, EC 3.2.1.80
   Levan + H2O <=> D-Fructose  (cytosol)
   Genes: marf:CJ739_2575

19. Mannose-1-Phosphate Guanylyltransferase, EC 2.7.7.13
   GTP + D-Mannose1-phosphate => PPi + GDP-mannose  (cytosol)
   Genes: ful:C4N20_04100 or ekb:BFV64_14705 or krd:A3780_15025

20. GDP-D-mannose 4,6-dehydratase, EC 4.2.1.47
   GDP-mannose => H2O + GDP-4-dehydro-D-rhamnose  (cytosol)
   Genes: kor:AWR26_08900

21. GDP-L-fucose synthase, EC 1.1.1.271
   GDP-4-dehydro-D-rhamnose + NADPH + H+ <=> GDP-L-fucose + NADP  (cytosol)
   Genes: krd:A3780_15040

22. ATP:D-allose 6-phosphotransferase, EC 2.7.1.55
   D-Allose + ATP <=> D-Allose 6-phosphate + ADP + H+  (cytosol)
   Genes: krd:A3780_00370

23. D-Allose-6-Phosphate Aldose-Ketose-Isomerase, EC 5.3.1.-
   D-Allose 6-phosphate <=> Allulose 6-phosphate  (cytosol)
   Genes: sde:Sde_0612 or krd:A3780_00400 or pcay:FRD00_24375 or dfg:B0537_15720

24. L-Rhamnose ketol-isomerase, EC 5.3.1.14
   alpha-L-Rhamnose <=> L-Rhamnulose  (cytosol)
   Genes: krd:A3780_25120

25. ATP:L-rhamnulose 1-phosphotransferase, EC 2.7.1.5
   ATP + L-Rhamnulose <=> ADP + H+ + L-Rhamnulose 1-phosphate  (cytosol)
   Genes: krd:A3780_25125

26. alpha-D-mannosyl-3-phosphoglycerate phosphohydrolase, EC 3.1.3.70
   2-(alpha-D-Mannosyl)-3-phosphoglycerate + H2O => alpha-Mannosylglycerate + Phosphate  (cytosol)
   Genes: krd:A3780_14505 or krd:A3780_14285

Subsystem: Fructose and mannose metabolism